Pyrobaculum ferrireducens 1860

Carbohydrate-active enzymes of this genome, by CAZy family (locus or protein name [GenBank protein]).
Taxonomy ID: 1104324
Lineage: cellular organisms; Archaea; Thermoproteati; Thermoproteota; Thermoprotei; Thermoproteales; Thermoproteaceae; Pyrobaculum
Glycoside Hydrolases (GH) in 9 proteins; GlycosylTransferases (GT) in 30 proteins

GH1 (1): P186_0066 [AET31535.1]
GH13 (1): P186_1084 [AET32520.1]
GH15 (1): P186_1935 [AET33337.1]
GH31 (1): P186_0210 [AET31671.1]
GH57 (4): P186_0109 [AET31577.1]; P186_0604 [AET32056.1]; P186_0617 [AET32069.1]; P186_2459 [AET33845.1]
GH77 (1): P186_2573 [AET33957.1]
GT2 (8): P186_0131 [AET31599.1]; P186_0515 [AET31967.1]; P186_1952 [AET33354.1]; P186_1953 [AET33355.1]; P186_2026 [AET33421.1]; P186_2061 [AET33456.1]; P186_2853 [AET34229.1]; P186_0851 [AET32293.1]
GT4 (16): P186_1954 [AET33356.1]; P186_1965 [AET33366.1]; P186_1970 [AET33371.1]; P186_2015 [AET33411.1]; P186_2022 [AET33418.1]; P186_2023 [AET33419.1]; P186_2621 [AET34005.1]; P186_0821 [AET32265.1]; P186_1955 [AET33357.1]; P186_1969 (fragment) [AET33370.1]; P186_1971 (fragment) [AET33372.1]; P186_1972 (fragment) [AET33373.1]; P186_1973 (fragment) [AET33374.1]; P186_2007 (fragment) [AET33403.1]; P186_2008 [AET33404.1]; P186_2019 (fragment) [AET33415.1]
GT5 (1): P186_0605 [AET32057.1]
GT20 (1): P186_0820 [AET32264.1]
GT35 (1): P186_0601 [AET32053.1]
GT66 (1): P186_1486 [AET32909.1]
GTnc (2): P186_0005 [AET31475.1]; P186_2867 [AET34243.1]